Cell wall organisation > cellulose > cellulose synthase complex (CSC)
Oryza sativa Japonica Group, MapMan bin assignment (MapMan store resource 541)

Identifier: 21.1.1
Parent bin: Cell wall organisation > cellulose
Child terms with annotated genes: Cell wall organisation > cellulose > cellulose synthase complex (CSC) > CSC components (13); Cell wall organisation > cellulose > cellulose synthase complex (CSC) > CSC assembly (2); Cell wall organisation > cellulose > cellulose synthase complex (CSC) > CSC trafficking (8); Cell wall organisation > cellulose > cellulose synthase complex (CSC) > microtubule-dependent CSC insertion (7)

Cell wall organisation > cellulose > cellulose synthase complex (CSC) > CSC components (13):
- LOC107276400 (putative cellulose synthase A catalytic subunit 11 [UDP-forming])
- LOC4324625 (cellulose synthase A catalytic subunit 4 [UDP-forming]-like)
- LOC4332724 (endoglucanase 9-like)
- LOC4334029 (endoglucanase 10-like)
- LOC4334515 (probable cellulose synthase A catalytic subunit 2 [UDP-forming])
- LOC4334710 (probable cellulose synthase A catalytic subunit 5 [UDP-forming])
- LOC4336284 (endoglucanase 12-like)
- LOC4337958 (probable cellulose synthase A catalytic subunit 1 [UDP-forming])
- LOC4342699 (probable cellulose synthase A catalytic subunit 8 [UDP-forming])
- LOC4342850 (probable cellulose synthase A catalytic subunit 6 [UDP-forming])
- LOC4343049 (probable cellulose synthase A catalytic subunit 3 [UDP-forming])
- LOC4347093 (cellulose synthase A catalytic subunit 9 [UDP-forming]-like)
- LOC4348853 (cellulose synthase A catalytic subunit 7 [UDP-forming]-like)

Cell wall organisation > cellulose > cellulose synthase complex (CSC) > CSC assembly (2):
LOC4338682, LOC4344147

Cell wall organisation > cellulose > cellulose synthase complex (CSC) > CSC trafficking (8):
LOC4327461, LOC4330002, LOC4333735, LOC4336356, LOC4336918, LOC4339027, LOC4340012, LOC4344993

Cell wall organisation > cellulose > cellulose synthase complex (CSC) > microtubule-dependent CSC insertion (7):
KIN4A, LOC4328037, LOC4330477, LOC4335868, LOC4337491, LOC4340531, LOC9267134
